Organism: Aureobasidium pullulans EXF-150. Proteins placed by automatic annotation (unreviewed entries).

Other members. Genes: M438DRAFT_401525 (A0A074Y0G9), M438DRAFT_243565 (A0A074Y2K2), M438DRAFT_334675 (A0A074YD92)

Pathway: protein sumoylation (protein modification) in Aureobasidium pullulans EXF-150.
